One subsystem of 366616.6 (emmamglass/ProbioticsAndWomensHealth), a genome-scale metabolic model of Haematobacter missouriensis: 20 reactions and 35 genes.
The model file names no subsystems; reactions are grouped by the subsystem or pathway that their identifiers have in BiGG, VMH, KEGG or MetaCyc, so a group may be only a fragment of its pathway.
Gene identifiers with a prefix, such as hml:HmaOT1_16095, appear to be sequence matches in KEGG and can belong to other species.

reaction | equation | compartment | EC | gene rule | PMID
3-hydroxypimeloyl-CoA:NAD+ oxidoreductase | 3-Hydroxypimelyl-CoA + NAD <=> 3-Ketopimelyl-CoA + NADH + H+ | cytosol | 1.1.1.259 | hml:HmaOT1_16095 or hml:HmaOT1_16830 or hml:HmaOT1_05840 or cbw:RR42_s3042 or hml:HmaOT1_03430 | -
dicarboxylate 3oxoacyl-coa thiolase (c7:0) | CoA + 3-Ketopimelyl-CoA <=> Acetyl-CoA + Glutaryl-CoA | cytosol | 2.3.1.- | hml:HmaOT1_05365 | -
rxn03896 | Hexahydrobenzoic acid + ATP + CoA => Cyclohexane-1-carboxyl-CoA + PPi + AMP + H+ | cytosol | 6.2.1.- | hml:HmaOT1_17300 | -
rxn03864 | 2-Hydroxycyclohexane-1-carboxyl-CoA + NAD => 2-Oxocyclohexane-1-carbonyl-CoA + NADH + H+ | cytosol | 1.1.1.- | hml:HmaOT1_17285 | -
rxn03871 | H2O + 2-Oxocyclohexane-1-carbonyl-CoA <=> H+ + Pimeloyl-CoA | cytosol | 3.1.2.- | hml:HmaOT1_17290 | -
pimeloyl-CoA:NAD+ oxidoreductase | Pimeloyl-CoA + NAD <=> 6-Carboxyhex-2-enoyl-CoA + NADH + H+ | cytosol | 1.3.1.62 | rme:Rmet_5529 or rme:Rmet_5530 | -
4-Hydroxybenzoate,Nadph:Oxygen Oxidoreductase (3-Hydroxylating) | NADPH + O2 + H+ + 4-Hydroxybenzoate => H2O + NADP + Protocatechuate | cytosol | 1.14.13.2, 1.14.13.33 | hml:HmaOT1_17860 | -
Protocatechuate:oxygen 3,4-oxidoreductase (decyclizing) | Protocatechuate + O2 => 3-Carboxy-cis,cis-muconate + 2 H+ | cytosol | 1.13.11.3 | hml:HmaOT1_17450 or hml:HmaOT1_17445 | -
benzoate 1,2-dioxygenase | NADH + O2 + H+ + Benzoate => cis-1,2-dihydroxybenzoate + NAD | cytosol | 1.14.12.10 | hoh:Hoch_5279 | -
rxn03898 | NADPH + O2 + H+ + Benzoate => NADP + cis-1,2-dihydroxybenzoate | cytosol | 1.14.12.10 | hoh:Hoch_5279 | -
4-Carboxymuconolactone carboxy-lyase | 4-Carboxymuconolactone + H+ => CO2 + 3-oxoadipate-enol-lactone | cytosol | 4.1.1.44 | hml:HmaOT1_17440 or hml:HmaOT1_06290 or rhl:LPU83_pLPU83c0276 | -
4-Carboxymethylbut-3-en-4-olide enol-lactonohydrolase | 3-oxoadipate-enol-lactone + H2O <=> H+ + 3-Oxoadipate | cytosol | 3.1.1.24 | msd:MYSTI_07970 or nel:NELON_10010 or ppan:ESD82_05190 or rhm:B5V46_13495 or hlc:CHINAEXTREME04440 or pci:PCH70_39020 or hml:HmaOT1_14095 | -
Succinyl-CoA:3-oxoadipate CoA-transferase | Succinyl-CoA + 3-Oxoadipate <=> Succinate + 3-Oxoadipyl-CoA | cytosol | 2.8.3.6 | hml:HmaOT1_05375 or hml:HmaOT1_05370 or gai:IMCC3135_15910 or mon:G8E03_07225 | -
(S)-3-Hydroxybutanoyl-CoA:NADP+ oxidoreductase | NADPH + H+ + Acetoacetyl-CoA <=> NADP + (S)-3-Hydroxybutyryl-CoA | cytosol | 1.1.1.157 | hml:HmaOT1_10925 | -
Catechol:oxygen 2,3-oxidoreductase(decyclizing) | O2 + Catechol => 2-Hydroxymuconic semialdehyde + H+ | cytosol | 1.13.11.2 | hml:HmaOT1_10250 | -
2-Hydroxymuconate-Semialdehyde Formylhydrolase | 2-Hydroxymuconic semialdehyde + H2O => Formate + H+ + Oxopent-4-enoate | cytosol | 3.7.1.9 | arz:AUT26_01405 | -
2,3-dihydroxybenzenesulfonate 2,3-dioxygenase | 3-Sulfocatechol + H2O + O2 => 2-Hydroxymuconate + 2 H+ + Sulfite | cytosol | 1.13.11.2 | hml:HmaOT1_10250 | -
2-Carboxy-2,5-dihydro-5-oxofuran-2-acetate lyase (decyclizing) | 4-Carboxymuconolactone => H+ + 3-Carboxy-cis,cis-muconate | cytosol | 5.5.1.2 | hml:HmaOT1_17460 | -
2,5-Dihydro-5-oxofuran-2-acetate lyase (decyclizing) | cis,cis-Muconate + H+ <=> (+)-Muconolactone | cytosol | 5.5.1.1 | rgi:RGI145_20855 | -
(S)-5-oxo-2,5-dihydrofuran-2-acetate delta3-delat2-isomerase | (+)-Muconolactone => 3-oxoadipate-enol-lactone | cytosol | 5.3.3.4 | hml:HmaOT1_14085 | -

Genes: hml:HmaOT1_16095, hml:HmaOT1_16830, hml:HmaOT1_05840, cbw:RR42_s3042, hml:HmaOT1_03430, hml:HmaOT1_05375, hml:HmaOT1_05370, gai:IMCC3135_15910, mon:G8E03_07225, rme:Rmet_5529, rme:Rmet_5530, msd:MYSTI_07970, nel:NELON_10010, ppan:ESD82_05190, rhm:B5V46_13495, hlc:CHINAEXTREME04440, pci:PCH70_39020, hml:HmaOT1_14095, hml:HmaOT1_17450, hml:HmaOT1_17445, hml:HmaOT1_17300, arz:AUT26_01405, hml:HmaOT1_14085, hml:HmaOT1_17285, hml:HmaOT1_17860, hoh:Hoch_5279, hml:HmaOT1_17440, hml:HmaOT1_06290, rhl:LPU83_pLPU83c0276, hml:HmaOT1_05365, hml:HmaOT1_10925, hml:HmaOT1_10250, hml:HmaOT1_17290, hml:HmaOT1_17460, rgi:RGI145_20855

Subsystem: Benzoate degradation